Protein export - Thalassobaculum sp. OXR-137
KEGG pathway thar03060
Organism: Thalassobaculum sp. OXR-137 (Prokaryotes > Bacteria > Alphaproteobacteria > Thalassobaculum)
Derived from the reference map by orthology, which does not show that the pathway is active here.
Class: Genetic Information Processing > Folding, sorting and degradation

[Genes]
* ffs (T8K17_03835): signal recognition particle 4.5S RNA [K01983]
* secA (T8K17_08045): preprotein translocase subunit SecA [K03070; EC 7.4.2.8]
* secB (T8K17_04935): preprotein translocase subunit SecB [K03071]
* secD (T8K17_17305): preprotein translocase subunit SecD [K03072]
* secE (T8K17_24870): preprotein translocase subunit SecE [K03073]
* secF (T8K17_17310): preprotein translocase subunit SecF [K03074]
* secG (T8K17_18675): preprotein translocase subunit SecG [K03075]
* secY (T8K17_24705): preprotein translocase subunit SecY [K03076]
* lepB (T8K17_17520): signal peptidase I [K03100; EC 3.4.21.89]
* lspA (T8K17_05825): signal peptidase II [K03101; EC 3.4.23.36]
* lspA (T8K17_26160): signal peptidase II [K03101; EC 3.4.23.36]
* ffh (T8K17_06060): signal recognition particle protein [K03106; EC 3.6.5.4]
* ftsY (T8K17_02910): fused signal recognition particle receptor [K03110]
* tatB (T8K17_17240): sec-independent protein translocase protein TatB [K03117]
* tatC (T8K17_17245): sec-independent protein translocase protein TatC [K03118]
* yajC (T8K17_17300): preprotein translocase subunit YajC [K03210]
* yidC (T8K17_02160): YidC/Oxa1 family membrane protein insertase [K03217]
